Cytoskeleton organisation > microfilament network > myosin microfilament-based motor protein activities > myosin adaptor protein (MadA)
Sequoiadendron giganteum, MapMan bin assignment (PLAZA 5.0)

Identifier: 20.2.4.4
Parent bin: Cytoskeleton organisation > microfilament network > myosin microfilament-based motor protein activities

Genes assigned to this bin (1):
- SEGI_28951
